# D-Amino acid metabolism - Aeromonas hydrophila MX16A
KEGG pathway aaj00470
Organism: Aeromonas hydrophila MX16A (Prokaryotes > Bacteria > other Gammaproteobacteria > Aeromonas)
Genes are placed on KEGG's reference pathway by orthology. The organism may not use every step.
Class: Metabolism > Metabolism of other amino acids

Reactions:
* L-Arginine <=> D-Arginine (R00567, EC 5.1.1.10). Catalysed by amino-acid racemase: BOQ57_18740; amino-acid racemase: BOQ57_13355.
* L-Alanine <=> D-Alanine (R00401, EC 5.1.1.1). Catalysed by alanine racemase: BOQ57_05025, BOQ57_12985.
* D-Alanine => D-Alanyl-D-alanine. ATP + 2 D-Alanine <=> ADP + Orthophosphate + D-Alanyl-D-alanine (R01150, EC 6.3.2.4). Catalysed by D-alanine-D-alanine ligase: BOQ57_10250.
* L-Glutamine <=> D-Glutamine (R00579, EC 5.1.1.10). Catalysed by amino-acid racemase: BOQ57_18740; amino-acid racemase: BOQ57_13355.
* D-Glutamine => D-Glutamate. D-Glutamine + H2O <=> D-Glutamate + Ammonia (R01579, EC 3.5.1.2). Catalysed by glutaminase: BOQ57_17865.
* D-Glutamate => UDP-N-acetylmuramoyl-L-alanyl-D-glutamate. ATP + UDP-N-acetylmuramoyl-L-alanine + D-Glutamate <=> ADP + Orthophosphate + UDP-N-acetylmuramoyl-L-alanyl-D-glutamate (R02783, EC 6.3.2.9). Catalysed by UDP-N-acetylmuramoylalanine--D-glutamate ligase: BOQ57_20280.
* L-Glutamate <=> D-Glutamate (R00260, EC 5.1.1.3). Catalysed by glutamate racemase: BOQ57_21905.
* L-Serine <=> D-Serine (R00589, EC 5.1.1.10). Catalysed by amino-acid racemase: BOQ57_18740; amino-acid racemase: BOQ57_13355.
* D-Serine <=> Pyruvate. D-Serine <=> Pyruvate + Ammonia (R00221, EC 4.3.1.18). Catalysed by D-serine dehydratase: BOQ57_07015.
* L-Ornithine <=> D-Ornithine (R00672, EC 5.1.1.10). Catalysed by amino-acid racemase: BOQ57_18740; amino-acid racemase: BOQ57_13355.
* D-Phenylalanine => Phenylpyruvate. D-Phenylalanine + H2O + Quinone <=> Phenylpyruvate + Ammonia + Hydroquinone (R01374, EC 1.4.5.1). Catalysed by D-amino-acid dehydrogenase: BOQ57_09885.
* L-Cysteine <=> D-Cysteine (R00903, EC 5.1.1.10). Catalysed by amino-acid racemase: BOQ57_18740; amino-acid racemase: BOQ57_13355.
* LL-2,6-Diaminoheptanedioate <=> meso-2,6-Diaminoheptanedioate (R02735, EC 5.1.1.7). Catalysed by diaminopimelate epimerase: BOQ57_02295.
* meso-2,6-Diaminoheptanedioate => L-Lysine. meso-2,6-Diaminoheptanedioate <=> L-Lysine + CO2 (R00451, EC 4.1.1.20). Catalysed by diaminopimelate decarboxylase: BOQ57_02290.
* L-Lysine <=> D-Lysine (R00460, EC 5.1.1.10). Catalysed by amino-acid racemase: BOQ57_18740; amino-acid racemase: BOQ57_13355.
